Complex: Predicted complex ART3-UROD
Organism: Homo sapiens
Complex Portal accession: CPX-22760

Components:
- UROD (Uroporphyrinogen decarboxylase, UniProt P06132)
- ART3 (Ecto-ADP-ribosyltransferase 3, UniProt Q13508)

hu.MAP: huMAP3_00832.1
Evidence: machine learning method evidence used in automatic assertion (ECO:0008004)